# cell > cycle > peptidylprolyl isomerase;protein > assembly and cofactor ligation;protein > folding > immunophilins (IMM) > FKBPs

Organism: Chlamydomonas reinhardtii
Source: MapMan bin assignment (MapMan 3, JGI v5.5)

Genes assigned to this bin (1):
- CHLRE_16g675500v5 (uncharacterized protein)

Parent bin: cell > cycle > peptidylprolyl isomerase;protein > assembly and cofactor ligation;protein > folding > immunophilins (IMM)
